Entner-Doudoroff pathway in Caenimonas sedimenti

Class: Carbohydrate metabolism. Proteins placed by automatic annotation (unreviewed entries).

Member: phosphogluconate dehydratase (EC 4.2.1.12). Genes: edd (FN976_02160, A0A562ZWR5)
  6-phospho-D-gluconate = 2-dehydro-3-deoxy-6-phospho-D-gluconate + H2O [RHEA:17277]
